# Cellular respiration > oxidative phosphorylation > NADH dehydrogenase complex > non-core modules > alpha subcomplex > component NDUFA1

Organism: Arabidopsis thaliana
Source: MapMan bin assignment (PLAZA 5.0)

Genes assigned to this bin (1):
- AT3G08610 (NADH dehydrogenase ubiquinone 1 alpha subcomplex subunit)

Identifier: 2.4.1.4.1.1
Parent bin: Cellular respiration > oxidative phosphorylation > NADH dehydrogenase complex > non-core modules > alpha subcomplex
